Pathway: Selenocompound metabolism - Pontimicrobium sp. SW4
KEGG pathway pons00450
Organism: Pontimicrobium sp. SW4 (Prokaryotes > Bacteria > Bacteroidota > Pontimicrobium)
Derived from the reference map by orthology, which does not show that the pathway is active here.
Only part of this genome's gene assignments is listed here.
Class: Metabolism > Metabolism of other amino acids

Reactions
  Selenate => Adenylyl selenate. ATP + Selenate <=> Diphosphate + Adenylyl selenate (R04929, EC 2.7.7.4). Catalysed by sulfate adenylyltransferase subunit 2: cysD (ABGB03_12110).
  Selenite => Hydrogen selenide. Hydrogen selenide + 3 NADP+ + 3 H2O <=> Selenite + 3 NADPH + 5 H+ (R03596, EC 1.8.1.9). Catalysed by thioredoxin reductase (NADPH): trxB (ABGB03_01280).
  Methylselenic acid => Methaneselenol. 2 NADPH + 2 H+ + Methylselenic acid <=> 2 NADP+ + 2 H2O + Methaneselenol (R09372, EC 1.8.1.9). Catalysed by thioredoxin reductase (NADPH): trxB.
